Organism: Sporothrix schenckii ATCC 58251. Proteins placed by automatic annotation (unreviewed entries).

Sub-pathway: (R)-lactate from methylglyoxal
Step 1 of 2: lactoylglutathione lyase (EC 4.4.1.5). Genes: HMPREF1624_03243 (U7PY90)
  (R)-S-lactoylglutathione = methylglyoxal + glutathione [RHEA:19069]
Step 2 of 2: hydroxyacylglutathione hydrolase (EC 3.1.2.6). Genes: HMPREF1624_07849 (U7PM04)
  an S-(2-hydroxyacyl)glutathione + H2O = a 2-hydroxy carboxylate + glutathione + H(+) [RHEA:21864]

Pathway: methylglyoxal degradation (secondary metabolite metabolism) in Sporothrix schenckii ATCC 58251.
